A KEGG organism pathway
Organism: Devosia oryziradicis (Prokaryotes > Bacteria > Alphaproteobacteria > Devosia)
Derived from the reference map by orthology, which does not show that the pathway is active here.

Genes
- JI749_00265: beta-N-acetylhexosaminidase [K12373; EC 3.2.1.52]
- JI749_14875: glycoside hydrolase family 2 protein [K01192; EC 3.2.1.25]

This pathway is Lysosome - Devosia oryziradicis.
KEGG pathway doy04142
Class: Cellular Processes > Transport and catabolism

Lysosomes are membrane-delimited organelles in animal cells serving as the cell's main digestive compartment to which all sorts of macromolecules are delivered for degradation. They contain more than 40 hydrolases in an acidic environment (pH of about 5). After synthesis in the ER, lysosomal enzymes are decorated with mannose-6-phosphate residues, which are recognized by mannose-6-phosphate receptors in the trans-Golgi network. They are packaged into clathrin-coated vesicles and are transported to late endosomes. Substances for digestion are acquired by the lysosomes via a series of processes including endocytosis, phagocytosis, and autophagy.
